Organism: Manihot esculenta
Source: MapMan bin assignment (MapMan store resource 540)

Genes assigned to this bin (1):
- LOC110625938 (uncharacterized LOC110625938)

MapMan bin: Cellular respiration > oxidative phosphorylation > ATP synthase complex > assembly > chaperone (ATP10)
Identifier: 2.4.6.3.1
Parent bin: Cellular respiration > oxidative phosphorylation > ATP synthase complex > assembly
